Acarbose and validamycin biosynthesis - Prodigiosinella aquatilis
KEGG pathway prod00525
Organism: Prodigiosinella aquatilis (Prokaryotes > Bacteria > Enterobacteria > Prodigiosinella)
Projected from a reference pathway through KEGG orthologs, so not all of it need apply to this organism.
Class: Metabolism > Biosynthesis of other secondary metabolites

Reactions
  D-Glucose 1-phosphate => dTDP-glucose. dTTP + D-Glucose 1-phosphate <=> Diphosphate + dTDP-glucose (R02328, EC 2.7.7.24). Catalysed by glucose-1-phosphate thymidylyltransferase: rfbA (PCO85_03815).
  dTDP-glucose => dTDP-4-oxo-6-deoxy-D-glucose. dTDP-glucose <=> dTDP-4-oxo-6-deoxy-D-glucose + H2O (R06513, EC 4.2.1.46). Catalysed by dTDP-glucose 4,6-dehydratase: rfbB (PCO85_03810).
